Organism: Cenchrus purpureus
Source: MapMan bin assignment (PLAZA 5.0)

Genes assigned to this bin (3):
- GWHGAORA053723
- GWHGAORA053761
- GWHGAORA017469

MapMan bin: Protein biosynthesis > ribosome biogenesis > large ribosomal subunit (LSU) > LSU processome > pre-60S ribosomal subunit nuclear assembly > assembly factor (RPF1)
Identifier: 17.1.2.2.1.4
Parent bin: Protein biosynthesis > ribosome biogenesis > large ribosomal subunit (LSU) > LSU processome > pre-60S ribosomal subunit nuclear assembly
